# Arginine biosynthesis - Buteo buteo (common buzzard)
KEGG pathway bbut00220
Organism: Buteo buteo (common buzzard) (Eukaryotes > Animals > Birds > Accipitriformes)
Genes are placed on KEGG's reference pathway by orthology. The organism may not use every step.
Only part of this genome's gene assignments is listed here.
Class: Metabolism > Amino acid metabolism

Urea cycle (module M00029, complete in this genome)
1. Ammonia => Carbamoyl phosphate. 2 ATP + Ammonia + CO2 + H2O <=> 2 ADP + Orthophosphate + Carbamoyl phosphate (R00149, EC 6.3.4.16). Catalysed by carbamoyl-phosphate synthase (ammonia): CPS1 (142031071).
2. Carbamoyl phosphate + L-Ornithine => L-Citrulline. Carbamoyl phosphate + L-Ornithine <=> Orthophosphate + L-Citrulline (R01398, EC 2.1.3.3). Catalysed by ornithine carbamoyltransferase: OTC (142033989).
3. L-Citrulline + L-Aspartate => N-(L-Arginino)succinate. ATP + L-Citrulline + L-Aspartate <=> AMP + Diphosphate + N-(L-Arginino)succinate (R01954, EC 6.3.4.5). Catalysed by argininosuccinate synthase: ASS1 (142043524).
4. N-(L-Arginino)succinate => L-Arginine + Fumarate. N-(L-Arginino)succinate <=> Fumarate + L-Arginine (R01086, EC 4.3.2.1). Catalysed by argininosuccinate lyase: ASL (142033040), 142033262.
5. L-Arginine => L-Ornithine + Urea. L-Arginine + H2O <=> L-Ornithine + Urea (R00551, EC 3.5.3.1). Catalysed by arginase: ARG2 (142032171).

Ornithine-ammonia cycle (module M00978, partly present)
1. Ammonia => L-Glutamine. ATP + L-Glutamate + Ammonia <=> ADP + Orthophosphate + L-Glutamine (R00253, EC 6.3.1.2). Catalysed by glutamine synthetase: GLUL (142035889), 142043768.
2. L-Glutamine => Carbamoyl phosphate. 2 ATP + L-Glutamine + HCO3- + H2O <=> 2 ADP + Orthophosphate + L-Glutamate + Carbamoyl phosphate (R00575, EC 6.3.5.5). Catalysed by carbamoyl-phosphate synthase / aspartate carbamoyltransferase / dihydroorotase: CAD (142040692).
3. Carbamoyl phosphate => L-Citrulline. Reaction R01398 (OTC), as in step 2 of module M00029.
4. L-Citrulline => N-(L-Arginino)succinate. Reaction R01954 (ASS1), as in step 3 of module M00029.
5. N-(L-Arginino)succinate => L-Arginine. Reaction R01086 (ASL, 142033262), as in step 4 of module M00029.
6. L-Arginine => CO2 + Ammonia. Reaction R13308.

Further reactions
N-Acetylornithine => L-Ornithine. N-Acetylornithine + H2O <=> Acetate + L-Ornithine (R00669, EC 3.5.1.14). Catalysed by aminoacylase: ACY1 (142042602).
L-Glutamate <=> Ammonia. L-Glutamate + NAD+ + H2O <=> 2-Oxoglutarate + Ammonia + NADH + H+ (R00243, EC 1.4.1.3). Catalysed by glutamate dehydrogenase (NAD(P)+): GLUD1 (142030094), 142044205.
L-Glutamate <=> Ammonia. L-Glutamate + NADP+ + H2O <=> 2-Oxoglutarate + Ammonia + NADPH + H+ (R00248, EC 1.4.1.3). Catalysed by glutamate dehydrogenase (NAD(P)+): GLUD1, 142044205.
L-Arginine <=> L-Citrulline. 2 L-Arginine + 4 Oxygen + 3 NADPH + 3 H+ <=> 2 Nitric oxide + 2 L-Citrulline + 3 NADP+ + 4 H2O (R00557, EC 1.14.13.39). Catalysed by nitric-oxide synthase, brain: NOS1 (142036462); nitric-oxide synthase, inducible: NOS2 (142033233); nitric-oxide synthase, endothelial: NOS3 (142037969).
L-Glutamine => Ammonia. L-Glutamine + H2O <=> L-Glutamate + Ammonia (R00256, EC 3.5.1.2, 6.3.5.5). Catalysed by glutaminase: GLS (142031117); carbamoyl-phosphate synthase / aspartate carbamoyltransferase / dihydroorotase: CAD.
2-Oxoglutarate => L-Glutamate. L-Aspartate + 2-Oxoglutarate <=> Oxaloacetate + L-Glutamate (R00355, EC 2.6.1.1). Catalysed by aspartate aminotransferase, cytoplasmic: GOT1 (142030270); aspartate aminotransferase, mitochondrial: GOT2 (142036805).

Modules complete in this genome
Urea cycle (M00029)
Arginine biosynthesis, ornithine => arginine (M00844)
